# Drug metabolism - cytochrome P450 - Drosophila sechellia
KEGG pathway dse00982
Organism: Drosophila sechellia (Eukaryotes > Animals > Insects > Diptera)
The steps and any description are KEGG's general ones. This genome's genes are matched to them by orthology.
Class: Metabolism > Xenobiotics biodegradation and metabolism

Reactions
* Morphine (BAN) => Morphine-3-glucuronide. Morphine + UDP-glucuronate <=> Morphine-3-glucuronide + UDP (R08262, EC 2.4.1.17). Catalysed by glucuronosyltransferase: Ugt303A1 (6606870), Ugt35A1 (6606873), Ugt35E2 (6606875), Ugt35C1 (6606886), Ugt37C1 (6609502), Ugt307A1 (6611498), Ugt35D1 (6612980), Ugt36A1 (6613263), Ugt49B2 (6614348), Ugt37C2 (6614428), Ugt37D1 (6614430), Ugt301D1 (6614556), Ugt36F1 (6614592), Ugt49B1 (6615332), Ugt49C1 (6615333), Ugt317A1 (6615559), Ugt37A1 (6618128), Ugt316A1 (6618381).
* Morphine (BAN) => Morphine-6-glucuronide. Morphine + UDP-glucuronate <=> Morphine-6-glucuronide + UDP (R08263, EC 2.4.1.17). Catalysed by glucuronosyltransferase: Ugt303A1, Ugt35A1, Ugt35E2, Ugt35C1, Ugt37C1, Ugt307A1, Ugt35D1, Ugt36A1, Ugt49B2, Ugt37C2, Ugt37D1, Ugt301D1, Ugt36F1, Ugt49B1, Ugt49C1, Ugt317A1, Ugt37A1, Ugt316A1.
* Codeine (USP) => Codeine-6-glucuronide. UDP-glucuronate + Codeine <=> UDP + Codeine-6-glucuronide (R08261, EC 2.4.1.17). Catalysed by glucuronosyltransferase: Ugt303A1, Ugt35A1, Ugt35E2, Ugt35C1, Ugt37C1, Ugt307A1, Ugt35D1, Ugt36A1, Ugt49B2, Ugt37C2, Ugt37D1, Ugt301D1, Ugt36F1, Ugt49B1, Ugt49C1, Ugt317A1, Ugt37A1, Ugt316A1.
* Aldophosphamide => 4-Glutathionyl cyclophosphamide. Aldophosphamide + Glutathione <=> 4-Glutathionyl cyclophosphamide + H2O (R08280, EC 2.5.1.18). Catalysed by glutathione S-transferase: 116800563, GstO3 (6604889), GstO1 (6604893), GstD11 (6606682), 6606685, 6606686, 6606688, 6606689, GstD1 (6606692), GstD9 (6606693), GstD10 (6606694), GstE13 (6608303), GstT1 (6608384), GstT2 (6608385), GstE14 (6608972), GstE10 (6609781), GstE2 (6609783), GstE4 (6609787), 6609788, GstE7 (6609789), GstE8 (6609790), GstE9 (6609791), GstE11 (6609804), gfzf (6614209), GstT3 (6615137), Mgstl (6615180), GstT4 (6618678), GstE12 (6618874), 6619588, 6619589, 6621820; prostaglandin-H2 D-isomerase / glutathione transferase: GstS1 (6609550).
* Aldophosphamide => Alcophosphamide. Aldophosphamide + NADH + H+ <=> Alcophosphamide + NAD+ (R08281, EC 1.1.1.1). Catalysed by S-(hydroxymethyl)glutathione dehydrogenase / alcohol dehydrogenase: Fdh (6606899).
* 2-Phenyl-1,3-propanediol monocarbamate => 3-Carbamoyl-2-phenylpropionaldehyde. 2-Phenyl-1,3-propanediol monocarbamate + NAD+ <=> 3-Carbamoyl-2-phenylpropionaldehyde + NADH + H+ (R08306, EC 1.1.1.1). Catalysed by S-(hydroxymethyl)glutathione dehydrogenase / alcohol dehydrogenase: Fdh.
* 4-Hydroxy-5-phenyltetrahydro-1,3-oxazin-2-one => 5-Phenyl-1,3-oxazinane-2,4-dione. 4-Hydroxy-5-phenyltetrahydro-1,3-oxazin-2-one + NAD+ <=> 5-Phenyl-1,3-oxazinane-2,4-dione + NADH + H+ (R08310, EC 1.1.1.1). Catalysed by S-(hydroxymethyl)glutathione dehydrogenase / alcohol dehydrogenase: Fdh.
* Didemethylcitalopram => Citalopram aldehyde. Didemethylcitalopram + H2O + Oxygen <=> Citalopram aldehyde + Ammonia + Hydrogen peroxide (R08348, EC 1.4.3.4). Catalysed by monoamine oxidase: shps (6607718).
* Demethylcitalopram => Citalopram aldehyde. Demethylcitalopram + Oxygen + H2O <=> Citalopram aldehyde + Methylamine + Hydrogen peroxide (R08347, EC 1.4.3.4). Catalysed by monoamine oxidase: shps.
* Citalopram (USP/INN) => Citalopram aldehyde. Citalopram + Oxygen + H2O <=> Citalopram aldehyde + Dimethylamine + Hydrogen peroxide (R08346, EC 1.4.3.4). Catalysed by monoamine oxidase: shps.
